Ribosome 50S subunit in Terrisporobacter hibernicus MCA3

Genome GCF_020809405.1 (Clostridia); 32 of 33 orthologous groups present.

- RplA, Ribosomal protein L1 (COG0081): JW646_RS08845 (WP_074920430.1, 232 aa)
- RplB, Ribosomal protein L2 (COG0090): JW646_RS08780 (WP_074920367.1, 276 aa)
- RplC, Ribosomal protein L3 (COG0087): JW646_RS08795 (WP_074920365.1, 209 aa)
- RplD, Ribosomal protein L4 (COG0088): JW646_RS08790 (WP_018590368.1, 207 aa)
- RplE, Ribosomal protein L5 (COG0094): JW646_RS08735 (WP_074920370.1, 180 aa)
- RplF, Ribosomal protein L6P/L9E (COG0097): JW646_RS08720 (WP_074920372.1, 180 aa)
- RplI, Ribosomal protein L9 (COG0359): JW646_RS09490 (WP_074920234.1, 149 aa)
- RplJ, Ribosomal protein L10 (COG0244): JW646_RS08840 (WP_074920431.1, 167 aa)
- RplK, Ribosomal protein L11 (COG0080): JW646_RS08850 (WP_039679387.1, 141 aa)
- RplL, Ribosomal protein L7/L12 (COG0222): JW646_RS08835 (WP_074920432.1, 120 aa)
- RplM, Ribosomal protein L13 (COG0102): JW646_RS08625 (WP_018590401.1, 142 aa)
- RplN, Ribosomal protein L14 (COG0093): JW646_RS08745 (WP_018590377.1, 122 aa)
- RplO, Ribosomal protein L15 (COG0200): JW646_RS08700 (WP_074920376.1, 147 aa)
- RplP, Ribosomal protein L16/L10AE (COG0197): JW646_RS08760 (WP_018590374.1, 143 aa)
- RplR, Ribosomal protein L18 (COG0256): JW646_RS08715 (WP_148558543.1, 122 aa)
- RplS, Ribosomal protein L19 (COG0335): JW646_RS14800 (WP_039677931.1, 116 aa)
- RplT, Ribosomal protein L20 (COG0292): JW646_RS10755 (WP_074919969.1, 118 aa)
- RplU, Ribosomal protein L21 (COG0261): JW646_RS12885 (WP_228415386.1, 104 aa)
- RplV, Ribosomal protein L22 (COG0091): JW646_RS08770 (WP_018590372.1, 111 aa)
- RplW, Ribosomal protein L23 (COG0089): JW646_RS08785 (WP_270302070.1, 97 aa)
- RplX, Ribosomal protein L24 (COG0198): JW646_RS08740 (WP_026255079.1, 101 aa)
- RplY, Ribosomal protein L25 (general stress protein Ctc) (COG1825): JW646_RS00190 (WP_074917236.1, 188 aa)
- RpmA, Ribosomal protein L27 (COG0211): JW646_RS12895 (WP_018591528.1, 96 aa)
- RpmB, Ribosomal protein L28 (COG0227): JW646_RS14385 (WP_018589792.1, 62 aa)
- RpmC, Ribosomal protein L29 (COG0255): JW646_RS08755 (WP_018590375.1, 67 aa)
- RpmD, Ribosomal protein L30/L7E (COG1841): JW646_RS08705 (WP_074920375.1, 61 aa)
- RpmE, Ribosomal protein L31 (COG0254): JW646_RS08195 (WP_018591942.1, 66 aa)
- RpmF, Ribosomal protein L32 (COG0333): JW646_RS14440 (WP_018589781.1, 58 aa)
- RpmG, Ribosomal protein L33 (COG0267): JW646_RS08865 (WP_018590901.1, 49 aa)
- RpmH, Ribosomal protein L34 (COG0230): JW646_RS09390 (WP_007285206.1, 44 aa)
- RpmI, Ribosomal protein L35 (COG0291): JW646_RS10750 (WP_018592041.1, 64 aa)
- RpmJ, Ribosomal protein L36 (COG0257): JW646_RS08675 (WP_018590391.1, 37 aa)
Not found in this genome: RplQ (COG0203)
